EMBL GEMs Desulfotomaculum thermocisternum DSM 10259: Transport
Organism: Desulfotomaculum thermocisternum DSM 10259
44 reactions and 42 genes.
The model file names no subsystems; reactions are grouped by the subsystem or pathway that their identifiers have in BiGG, VMH, KEGG or MetaCyc, so a group may be only a fragment of its pathway.

1. 2 Phosphoglycolate transport inout via proton symport
   H+ [extracellular space] + 2-Phosphoglycolate [extracellular space] ⇌ 2-Phosphoglycolate [cytosol] + H+ [cytosol]

2. 4 aminobenzoate extracellular to cytosol
   4-Aminobenzoate [extracellular space] ⇌ 4-Aminobenzoate [cytosol]

3. L-alanine transport via ABC system
   ATP [cytosol] + H2O [cytosol] + L-Alanine [extracellular space] → ADP [cytosol] + L-Alanine [cytosol] + H+ [cytosol] + Phosphate [cytosol]
   Genes: WP_027355588.1 and WP_027355589.1 and WP_027355590.1 and WP_027357012.1 and WP_027357016.1

4. L-arabinose transport via proton symport
   L-Arabinose [extracellular space] + H+ [extracellular space] ⇌ L-Arabinose [cytosol] + H+ [cytosol]

5. Beta Alanine transport in via proton symport
   Beta-Alanine [extracellular space] + H+ [extracellular space] → Beta-Alanine [cytosol] + H+ [cytosol]
   Genes: WP_027355599.1

6. Calcium efflux  via ABC system, EC 3.6.3, 3.6.3.8
   ATP [cytosol] + Calcium [cytosol] + H2O [cytosol] → ADP [cytosol] + H+ [cytosol] + Phosphate [cytosol] + Calcium [extracellular space]
   Genes: WP_027356498.1

7. Cadmium transport out via ABC system, EC 3.6.3.46
   ATP [cytosol] + Cadmium [cytosol] + H2O [cytosol] → ADP [cytosol] + H+ [cytosol] + Phosphate [cytosol] + Cadmium [extracellular space]
   Genes: WP_034635630.1

8. Choline transport via ABC system
   ATP [cytosol] + H2O [cytosol] + Choline [extracellular space] → ADP [cytosol] + Choline [cytosol] + H+ [cytosol] + Phosphate [cytosol]
   Genes: WP_027357601.1 and WP_027357604.1 and WP_051618286.1 and WP_051618288.1

9. Chloride transport via proton antiport (2:1) (periplasm)
   H+ [cytosol] + 2 Chloride [extracellular space] ⇌ 2 Chloride [cytosol] + H+ [extracellular space]

10. Cobalt transport via ABC system
   ATP [cytosol] + H2O [cytosol] + Co2+ [extracellular space] → ADP [cytosol] + Co2+ [cytosol] + H+ [cytosol] + Phosphate [cytosol]
   Genes: (WP_027357504.1 and WP_027357506.1) or (WP_027356592.1 and WP_034634731.1 and WP_051618019.1)

11. L-carnitine transport via ABC system
   ATP [cytosol] + H2O [cytosol] + L-Carnitine [extracellular space] → ADP [cytosol] + L-Carnitine [cytosol] + H+ [cytosol] + Phosphate [cytosol]
   Genes: WP_027357601.1 and WP_027357604.1 and WP_051618286.1 and WP_051618288.1

12. Cytosine transport in via proton symport
   Cytosine [extracellular space] + H+ [extracellular space] → Cytosine [cytosol] + H+ [cytosol]
   Genes: WP_084327160.1

13. Copper export via ATPase, EC 3.6.3.4
   ATP [cytosol] + Cu2+ [cytosol] + H2O [cytosol] → ADP [cytosol] + H+ [cytosol] + Phosphate [cytosol] + Cu2+ [extracellular space]
   Genes: WP_034634185.1 or WP_051618237.1

14. Dipeptide transport via ABC system  cgly
   ATP [cytosol] + H2O [cytosol] + Cys-Gly [extracellular space] → ADP [cytosol] + Cys-Gly [cytosol] + H+ [cytosol] + Phosphate [cytosol]

15. DTMP transport inout via proton symport
   DTMP [extracellular space] + H+ [extracellular space] ⇌ DTMP [cytosol] + H+ [cytosol]

16. Fructose 6 phosphate transport via phosphate antiport
   2 Phosphate [cytosol] + D-Fructose 6-phosphate [extracellular space] → D-Fructose 6-phosphate [cytosol] + 2 Phosphate [extracellular space]

17. Iron (II) transport via ABC system
   ATP [cytosol] + H2O [cytosol] + Fe2+ [extracellular space] → ADP [cytosol] + Fe2+ [cytosol] + H+ [cytosol] + Phosphate [cytosol]
   Genes: WP_084327168.1 or (WP_027356951.1 and WP_034635326.1)

18. Iron (III) transport via ABC system, EC 3.6.3.30
   ATP [cytosol] + H2O [cytosol] + Fe3+ [extracellular space] → ADP [cytosol] + Fe3+ [cytosol] + H+ [cytosol] + Phosphate [cytosol]
   Genes: (WP_027356719.1 and WP_027356720.1 and WP_027357280.1) or (WP_027356719.1 and WP_027356720.1 and WP_034634789.1)

19. Galactitol transport via PEP:Pyr PTS
   Phosphoenolpyruvate [cytosol] + Galactitol [extracellular space] → Galactitol 1-phosphate [cytosol] + Pyruvate [cytosol]

20. Gamma butyrobetaine transport in via ABC system
   ATP [cytosol] + H2O [cytosol] + Gamma-butyrobetaine [extracellular space] → ADP [cytosol] + Gamma-butyrobetaine [cytosol] + H+ [cytosol] + Phosphate [cytosol]
   Genes: WP_027357601.1 and WP_027357604.1 and WP_051618286.1 and WP_051618288.1

21. L-glutamate transport via ABC system, EC 3.6.3.21
   ATP [cytosol] + H2O [cytosol] + L-Glutamate [extracellular space] → ADP [cytosol] + L-Glutamate [cytosol] + H+ [cytosol] + Phosphate [cytosol]
   Genes: WP_013823628.1 and WP_027355491.1

22. Glycine betaine transport via proton symport, reversible
   Glycine betaine [extracellular space] + H+ [extracellular space] ⇌ Glycine betaine [cytosol] + H+ [cytosol]

23. Hydrogen transport
   H2 [cytosol] ⇌ H2 [extracellular space]

24. Hexadecanoate transport via proton symport
   H+ [periplasm] + Hexadecanoate (n-C16:0) [periplasm] → H+ [cytosol] + Hexadecanoate (n-C16:0) [cytosol]
   Genes: WP_051617812.1

25. Indoleacetaldehyde transport  extracellular
   Indole 3 acetaldehyde [cytosol] ⇌ Indole 3 acetaldehyde [extracellular space]

26. L-isoleucine transport via ABC system
   ATP [cytosol] + H2O [cytosol] + L-Isoleucine [extracellular space] → ADP [cytosol] + H+ [cytosol] + L-Isoleucine [cytosol] + Phosphate [cytosol]
   Genes: WP_027355588.1 and WP_027355589.1 and WP_027355590.1 and WP_027357012.1 and WP_027357016.1

27. L-leucine transport via ABC system
   ATP [cytosol] + H2O [cytosol] + L-Leucine [extracellular space] → ADP [cytosol] + H+ [cytosol] + L-Leucine [cytosol] + Phosphate [cytosol]
   Genes: WP_027355588.1 and WP_027355589.1 and WP_027355590.1 and WP_027357012.1 and WP_027357016.1

28. Maltotriose transport via ABC system, EC 3.6.3
   ATP [cytosol] + H2O [cytosol] + Maltotriose [extracellular space] → ADP [cytosol] + H+ [cytosol] + Maltotriose [cytosol] + Phosphate [cytosol]

29. Magnesium transport via ABC system, EC 3.6.3.2
   ATP [cytosol] + H2O [cytosol] + Magnesium [extracellular space] → ADP [cytosol] + H+ [cytosol] + Magnesium [cytosol] + Phosphate [cytosol]
   Genes: WP_027355539.1

30. Magnesium transport in/out via permease (no H+)
   Magnesium [extracellular space] → Magnesium [cytosol]
   Genes: WP_027355538.1

31. Manganese transport via ABC system, EC 3.6.3.35
   ATP [cytosol] + H2O [cytosol] + Mn2+ [extracellular space] → ADP [cytosol] + H+ [cytosol] + Mn2+ [cytosol] + Phosphate [cytosol]
   Genes: WP_051617815.1 and WP_051617818.1

32. Molybdate transport via ABC system, EC 3.6.3.29
   ATP [cytosol] + H2O [cytosol] + Molybdate [extracellular space] → ADP [cytosol] + H+ [cytosol] + Molybdate [cytosol] + Phosphate [cytosol]

33. Methanesulfonate transport via ABC system
   ATP [cytosol] + H2O [cytosol] + Methanesulfonate [extracellular space] → ADP [cytosol] + H+ [cytosol] + Methanesulfonate [cytosol] + Phosphate [cytosol]
   Genes: WP_027357141.1 and WP_034635247.1 and WP_051618159.1

34. Nitrite transport in via proton symport, reversible
   H+ [extracellular space] + Nitrite [extracellular space] ⇌ H+ [cytosol] + Nitrite [cytosol]

35. Octadecanoate transport via proton symport
   H+ [periplasm] + Octadecanoate (n-C18:0) [periplasm] → H+ [cytosol] + Octadecanoate (n-C18:0) [cytosol]

36. PACt2r
   H+ [extracellular space] + Phenylacetic acid [extracellular space] ⇌ H+ [cytosol] + Phenylacetic acid [cytosol]

37. Phosphate transport via ABC system, EC 3.6.3.27
   ATP [cytosol] + H2O [cytosol] + Phosphate [extracellular space] → ADP [cytosol] + H+ [cytosol] + 2 Phosphate [cytosol]
   Genes: WP_027356081.1

38. Phosphate transport in/out via three Na+ symporter
   3 Sodium [extracellular space] + Phosphate [extracellular space] → 3 Sodium [cytosol] + Phosphate [cytosol]

39. Raffinose transport in via proton symport
   H+ [extracellular space] + Raffinose [extracellular space] → H+ [cytosol] + Raffinose [cytosol]

40. Sulfate transport in via proton symport
   H+ [extracellular space] + Sulfate [extracellular space] → H+ [cytosol] + Sulfate [cytosol]
   Genes: WP_027355668.1 or WP_027356004.1 or WP_051618247.1

41. Sulfur diffusion
   Sulfur [extracellular space] ⇌ Sulfur [cytosol]
   Genes: none (spontaneous)

42. Urate permease
   H+ [extracellular space] + Urate [extracellular space] ⇌ H+ [cytosol] + Urate [cytosol]
   Genes: WP_027357178.1

43. L-valine transport via ABC system
   ATP [cytosol] + H2O [cytosol] + L-Valine [extracellular space] → ADP [cytosol] + H+ [cytosol] + Phosphate [cytosol] + L-Valine [cytosol]
   Genes: WP_027355588.1 and WP_027355589.1 and WP_027355590.1 and WP_027357012.1 and WP_027357016.1

44. Zinc transport via ABC system, EC 3.6.3.5
   ATP [cytosol] + H2O [cytosol] + Zinc [extracellular space] → ADP [cytosol] + H+ [cytosol] + Phosphate [cytosol] + Zinc [cytosol]
   Genes: WP_051617815.1 and WP_051617818.1